# Other glycan degradation - Cronobacter turicensis
KEGG pathway ctu00511
Organism: Cronobacter turicensis (Prokaryotes > Bacteria > Enterobacteria > Cronobacter)
Projected from a reference pathway through KEGG orthologs, so not all of it need apply to this organism.
Class: Metabolism > Glycan biosynthesis and metabolism

Genes:
lacZ (CTU_08870): Beta-galactosidase [K01190; EC 3.2.1.23]
chb (CTU_12990): Chitobiase [K12373; EC 3.2.1.52]
CTU_21550: hypothetical protein [K01192; EC 3.2.1.25]
